# Cell cycle organisation > mitosis and meiosis > meiotic recombination > meiotic crossover > class II interference-insensitive crossover pathway > Holliday junction resolvase (GEN1)

Organism: Aegilops tauschii
Source: MapMan bin assignment (PLAZA 5.0)

Genes assigned to this bin (1):
- AET5Gv20718800

Identifier: 13.3.5.5.2.3
Parent bin: Cell cycle organisation > mitosis and meiosis > meiotic recombination > meiotic crossover > class II interference-insensitive crossover pathway
